IMP biosynthesis via de novo pathway in Litoreibacter albidus

Class: Purine metabolism. Proteins placed by automatic annotation (unreviewed entries).

Sub-pathway: IMP from 5-formamido-1-(5-phospho-D-ribosyl)imidazole-4-carboxamide
Step 1 of 1: IMP cyclohydrolase (EC 3.5.4.10); phosphoribosylaminoimidazolecarboxamide formyltransferase (EC 2.1.2.3). Genes: purH (SAMN04488001_3373, A0A1H3C6T5)
  IMP + H2O = 5-formamido-1-(5-phospho-D-ribosyl)imidazole-4-carboxamide [RHEA:18445]
  (6R)-10-formyltetrahydrofolate + 5-amino-1-(5-phospho-beta-D-ribosyl)imidazole-4-carboxamide = 5-formamido-1-(5-phospho-D-ribosyl)imidazole-4-carboxamide + (6S)-5,6,7,8-tetrahydrofolate [RHEA:22192]

Sub-pathway: N(1)-(5-phospho-D-ribosyl)glycinamide from 5-phospho-alpha-D-ribose 1-diphosphate
Step 1 of 2: amidophosphoribosyltransferase (EC 2.4.2.14). Genes: purF (SAMN04488001_2112, A0A1H2XUU2)
  5-phospho-beta-D-ribosylamine + L-glutamate + diphosphate = 5-phospho-alpha-D-ribose 1-diphosphate + L-glutamine + H2O [RHEA:14905]
Step 2 of 2: phosphoribosylamine--glycine ligase (EC 6.3.4.13). Genes: purD (SAMN04488001_0745, A0A1H2SA58)
  5-phospho-beta-D-ribosylamine + glycine + ATP = N(1)-(5-phospho-beta-D-ribosyl)glycinamide + ADP + phosphate + H(+) [RHEA:17453]

Sub-pathway: N(2)-formyl-N(1)-(5-phospho-D-ribosyl)glycinamide from N(1)-(5-phospho-D-ribosyl)glycinamide (10-formyl THF route)
Step 1 of 1: phosphoribosylglycinamide formyltransferase 1 (EC 2.1.2.2). Genes: purN (SAMN04488001_2024, A0A1H2XKF3)
  N(1)-(5-phospho-beta-D-ribosyl)glycinamide + (6R)-10-formyltetrahydrofolate = N(2)-formyl-N(1)-(5-phospho-beta-D-ribosyl)glycinamide + (6S)-5,6,7,8-tetrahydrofolate + H(+) [RHEA:15053]

Sub-pathway: 5-amino-1-(5-phospho-D-ribosyl)imidazole from N(2)-formyl-N(1)-(5-phospho-D-ribosyl)glycinamide
Step 1 of 2: phosphoribosylformylglycinamidine synthase (EC 6.3.5.3). Genes: purL (SAMN04488001_0918, A0A1H2STW2), purS (SAMN04488001_2013, A0A1H2XJQ9)
  N(2)-formyl-N(1)-(5-phospho-beta-D-ribosyl)glycinamide + L-glutamine + ATP + H2O = 2-formamido-N(1)-(5-O-phospho-beta-D-ribosyl)acetamidine + L-glutamate + ADP + phosphate + H(+) [RHEA:17129]
Step 1 of 2: phosphoribosylformylglycinamidine synthase (EC 6.3.5.3); glutaminase (EC 3.5.1.2). Genes: purQ (SAMN04488001_2011, A0A1H2XJJ9)
  N(2)-formyl-N(1)-(5-phospho-beta-D-ribosyl)glycinamide + L-glutamine + ATP + H2O = 2-formamido-N(1)-(5-O-phospho-beta-D-ribosyl)acetamidine + L-glutamate + ADP + phosphate + H(+) [RHEA:17129]
  L-glutamine + H2O = L-glutamate + NH4(+) [RHEA:15889]
Step 2 of 2: phosphoribosylformylglycinamidine cyclo-ligase (EC 6.3.3.1). Genes: purM (SAMN04488001_2025, A0A1H2XL38)
  2-formamido-N(1)-(5-O-phospho-beta-D-ribosyl)acetamidine + ATP = 5-amino-1-(5-phospho-beta-D-ribosyl)imidazole + ADP + phosphate + H(+) [RHEA:23032]

Sub-pathway: 5-amino-1-(5-phospho-D-ribosyl)imidazole-4-carboxylate from 5-amino-1-(5-phospho-D-ribosyl)imidazole (N5-CAIR route)
Step 1 of 2: 5-(carboxyamino)imidazole ribonucleotide synthase (EC 6.3.4.18). Genes: purK (SAMN04488001_2488, A0A1H2Z969)
  5-amino-1-(5-phospho-beta-D-ribosyl)imidazole + hydrogencarbonate + ATP = 5-carboxyamino-1-(5-phospho-D-ribosyl)imidazole + ADP + phosphate + 2 H(+) [RHEA:19317]
Step 2 of 2: 5-(carboxyamino)imidazole ribonucleotide mutase (EC 5.4.99.18). Genes: purE (SAMN04488001_2487, A0A1H2ZAK0)
  5-carboxyamino-1-(5-phospho-D-ribosyl)imidazole + H(+) = 5-amino-1-(5-phospho-D-ribosyl)imidazole-4-carboxylate [RHEA:13193]

Sub-pathway: 5-amino-1-(5-phospho-D-ribosyl)imidazole-4-carboxamide from 5-amino-1-(5-phospho-D-ribosyl)imidazole-4-carboxylate
Step 1 of 2: phosphoribosylaminoimidazolesuccinocarboxamide synthase (EC 6.3.2.6). Genes: purC (SAMN04488001_2015, A0A1H2XJP8)
  5-amino-1-(5-phospho-D-ribosyl)imidazole-4-carboxylate + L-aspartate + ATP = (2S)-2-[5-amino-1-(5-phospho-beta-D-ribosyl)imidazole-4-carboxamido]succinate + ADP + phosphate + 2 H(+) [RHEA:22628]
Step 2 of 2: adenylosuccinate lyase (EC 4.3.2.2). Genes: SAMN04488001_0673 (A0A1H2S1X1)
  N(6)-(1,2-dicarboxyethyl)-AMP = fumarate + AMP [RHEA:16853]
  (2S)-2-[5-amino-1-(5-phospho-beta-D-ribosyl)imidazole-4-carboxamido]succinate = 5-amino-1-(5-phospho-beta-D-ribosyl)imidazole-4-carboxamide + fumarate [RHEA:23920]
